# 904814 targets

Organism: Arabidopsis lyrata
Source: PlantRegMap
Method: promoter motif matches that lie in conserved elements or pass the FunTFBS conservation filter

Targets with a functional binding site (FunTFBS) (84):
925926 482845 950468 345760 476393 927952 935423 481209 888624 319167 932166 909830 943305 471468 473376 488130 919851 481210 482518 926763 933308 925239 475103 934167 488311
341951 317898 472749 927953 474517 902923 486283 474559 888531 890434 895324 903430 491367 472615 342380 482394 925925 944375 933396 347985 944116 495613 944962 933374 332725
931863 925964 479749 476098 491368 485048 944156 325952 937299 474560 932364 485131 315717 474213 489454 475521 490488 319056 483781 490823 329411 938620 480733 908243 479285
476133 947950 888825 947132 475526 341522 491722 359365 896748

Targets with a motif in a conserved element (165):
493913, 334832, 888319, 346172, 489019, 485546, 938801, 942202, 914004, 950508, 942164, 351825, 947253, 476049, 890287, 479964, 477272, 471079, 473765, 944223, 919885, 492327, 898965, 893605, 934151,
491924, 480507, 489354, 483392, 489701, 492959, 495812, 919014, 893404, 945865, 897856, 902531, 473339, 355983, 933559, 933470, 929158, 935868, 333551, 472119, 950971, 478877, 946201, 950495, 492149,
324045, 925686, 475285, 326812, 486516, 354710, 474229, 887514, 476705, 351234, 482149, 481213, 932285, 478609, 481046, 482897, 476012, 493981, 481938, 489021, 480519, 947978, 482686, 944303, 489724,
486412, 486404, 325325, 314359, 354934, 907291, 923767, 327309, 925394, 359205, 484578, 491609, 313215, 495793, 482209, 475162, 941802, 496399, 326738, 474085, 492722, 481296, 494993, 495632, 919886,
484445, 900563, 950253, 326799, 946981, 940419, 471608, 489532, 491329, 321816, 920251, 924051, 925915, 311961, 938312, 952026, 484221, 323008, 920443, 937090, 316416, 935864, 951631, 311338, 936753,
890389, 328137, 314007, 901307, 327750, 921902, 945347, 476357, 495088, 477455, 938779, 350216, 347894, 342751, 927966, 487745, 911792, 944253, 477496, 470466, 921680, 943881, 333988, 489740, 486924,
938802, 486314, 323986, 482541, 943181, 914000, 887883, 474494, 484068, 941859, 478846, 935867, 322499, 472613, 474052
